AMP biosynthesis via de novo pathway in Vescimonas coprocola

Class: Purine metabolism. Proteins placed by automatic annotation (unreviewed entries).

Sub-pathway: AMP from IMP
Step 1 of 2: adenylosuccinate synthase (EC 6.3.4.4). Genes: purA (MM50RIKEN_23600, A0A810Q8K3)
  IMP + L-aspartate + GTP = N(6)-(1,2-dicarboxyethyl)-AMP + GDP + phosphate + 2 H(+) [RHEA:15753]
Step 2 of 2: adenylosuccinate lyase (EC 4.3.2.2). Genes: MM50RIKEN_23590 (A0A810QA74)
  (2S)-2-[5-amino-1-(5-phospho-beta-D-ribosyl)imidazole-4-carboxamido]succinate = 5-amino-1-(5-phospho-beta-D-ribosyl)imidazole-4-carboxamide + fumarate [RHEA:23920]
  N(6)-(1,2-dicarboxyethyl)-AMP = fumarate + AMP [RHEA:16853]
